EMBL GEMs Prochlorococcus marinus str AS9601: Transport, Inner Membrane
Organism: Prochlorococcus marinus str AS9601
49 reactions and 9 genes.
The model file names no subsystems; reactions are grouped by the subsystem or pathway that their identifiers have in BiGG, VMH, KEGG or MetaCyc, so a group may be only a fragment of its pathway.

reaction | equation | compartment | EC | gene rule | PMID
12DGR120tipp: 1,2 diacylglycerol transport via flipping (periplasm to cytoplasm, n-C12:0) | 1,2-Diacyl-sn-glycerol (didodecanoyl, n-C12:0) [periplasm] => 1,2-Diacyl-sn-glycerol (didodecanoyl, n-C12:0) [cytosol] | several | - | - | -
12DGR160tipp: 1,2 diacylglycerol transport via flipping (periplasm to cytoplasm, n-C16:0) | 1,2-Diacyl-sn-glycerol (dihexadecanoyl, n-C16:0) [periplasm] => 1,2-Diacyl-sn-glycerol (dihexadecanoyl, n-C16:0) [cytosol] | several | - | - | -
12DGR161tipp: 1,2 diacylglycerol transport via flipping (periplasm to cytoplasm, n-C16:1) | 1,2-Diacyl-sn-glycerol (dihexadec-9-enoyl, n-C16:1) [periplasm] => 1,2-Diacyl-sn-glycerol (dihexadec-9-enoyl, n-C16:1) [cytosol] | several | - | - | -
12DGR180tipp: 1,2 diacylglycerol transport via flipping (periplasm to cytoplasm, n-C18:0) | 1,2-Diacyl-sn-glycerol (dioctadecanoyl, n-C18:0) [periplasm] => 1,2-Diacyl-sn-glycerol (dioctadecanoyl, n-C18:0) [cytosol] | several | - | - | -
12DGR181tipp: 1,2 diacylglycerol transport via flipping (periplasm to cytoplasm, n-C18:1) | 1,2-Diacyl-sn-glycerol (dioctadec-11-enoyl, n-C18:1) [periplasm] => 1,2-Diacyl-sn-glycerol (dioctadec-11-enoyl, n-C18:1) [cytosol] | several | - | - | -
2AGPA161tipp: 2-Acyl-sn-glycero-3-phosphatidate (n-C16:1) transporter via facilitated diffusion (periplasm) | 2-hexadec-9-enoyl-sn-glycerol 3-phosphate [periplasm] => 2-hexadec-9-enoyl-sn-glycerol 3-phosphate [cytosol] | several | - | - | -
2AGPA180tipp: 2-Acyl-sn-glycero-3-phosphatidate (n-C18:0) transporter via facilitated diffusion (periplasm) | 2-octadecanoyl-sn-glycerol 3-phosphate [periplasm] => 2-octadecanoyl-sn-glycerol 3-phosphate [cytosol] | several | - | - | -
2AGPE120tipp: 2-Acyl-sn-glycero-3-phosphoethanolamine (n-C12:0) transporter via facilitated diffusion (periplasm) | 2-Acyl-sn-glycero-3-phosphoethanolamine (n-C12:0) [periplasm] => 2-Acyl-sn-glycero-3-phosphoethanolamine (n-C12:0) [cytosol] | several | - | - | -
2AGPE140tipp: 2-Acyl-sn-glycero-3-phosphoethanolamine (n-C14:0) transporter via facilitated diffusion (periplasm) | 2-Acyl-sn-glycero-3-phosphoethanolamine (n-C14:0) [periplasm] => 2-Acyl-sn-glycero-3-phosphoethanolamine (n-C14:0) [cytosol] | several | - | - | -
2AGPE141tipp: 2-Acyl-sn-glycero-3-phosphoethanolamine (n-C14:1) transporter via facilitated diffusion (periplasm) | 2-Acyl-sn-glycero-3-phosphoethanolamine (n-C14:1) [periplasm] => 2-Acyl-sn-glycero-3-phosphoethanolamine (n-C14:1) [cytosol] | several | - | - | -
2AGPE160tipp: 2-Acyl-sn-glycero-3-phosphoethanolamine (n-C16:0) transporter via facilitated diffusion (periplasm) | 2-Acyl-sn-glycero-3-phosphoethanolamine (n-C16:0) [periplasm] => 2-Acyl-sn-glycero-3-phosphoethanolamine (n-C16:0) [cytosol] | several | - | - | -
2AGPE161tipp: 2-Acyl-sn-glycero-3-phosphoethanolamine (n-C16:1) transporter via facilitated diffusion (periplasm) | 2-Acyl-sn-glycero-3-phosphoethanolamine (n-C16:1) [periplasm] => 2-Acyl-sn-glycero-3-phosphoethanolamine (n-C16:1) [cytosol] | several | - | - | -
2AGPE181tipp: 2-Acyl-sn-glycero-3-phosphoethanolamine (n-C18:1) transporter via facilitated diffusion (periplasm) | 2-Acyl-sn-glycero-3-phosphoethanolamine (n-C18:1) [periplasm] => 2-Acyl-sn-glycero-3-phosphoethanolamine (n-C18:1) [cytosol] | several | - | - | -
2AGPG160tipp: 2-Acyl-sn-glycero-3-phosphoglycerol (n-C16:0) transporter via facilitated diffusion (periplasm) | 2-Acyl-sn-glycero-3-phosphoglycerol (n-C16:0) [periplasm] => 2-Acyl-sn-glycero-3-phosphoglycerol (n-C16:0) [cytosol] | several | - | - | -
2AGPG180tipp: 2-Acyl-sn-glycero-3-phosphoglycerol (n-C18:0) transporter via facilitated diffusion (periplasm) | 2-Acyl-sn-glycero-3-phosphoglycerol (n-C18:0) [periplasm] => 2-Acyl-sn-glycero-3-phosphoglycerol (n-C18:0) [cytosol] | several | - | - | -
2AGPG181tipp: 2-Acyl-sn-glycero-3-phosphoglycerol (n-C18:1) transporter via facilitated diffusion (periplasm) | 2-Acyl-sn-glycero-3-phosphoglycerol (n-C18:1) [periplasm] => 2-Acyl-sn-glycero-3-phosphoglycerol (n-C18:1) [cytosol] | several | - | - | -
4HTHRtrpp: 4-hydroxy-L-threonine transport | H+ [periplasm] + 4-Hydroxy-L-threonine [periplasm] <=> 4-Hydroxy-L-threonine [cytosol] + H+ [cytosol] | several | - | - | -
5DGLCNt2rpp: 5-Dehydro-D-gluconate transport via proton symport, reversible (periplasm) | 5-Dehydro-D-gluconate [periplasm] + H+ [periplasm] <=> 5-Dehydro-D-gluconate [cytosol] + H+ [cytosol] | several | - | - | -
ARGORNt7pp: Arginine/ornithine antiporter (periplasm) | Ornithine [cytosol] + L-Arginine [periplasm] <=> L-Arginine [cytosol] + Ornithine [periplasm] | several | - | - | -
CUabcpp: Copper transport via ABC system (periplasm) | ATP [cytosol] + H2O [cytosol] + Cu2+ [periplasm] => ADP [cytosol] + Cu2+ [cytosol] + H+ [cytosol] + Phosphate [cytosol] | several | 3.6.3.4 | WP_011817623.1 | -
DARBt3ipp: D-arabinose transport via proton antiport (periplasm) | H+ [periplasm] + D Arabinose [cytosol] => H+ [cytosol] + D Arabinose [periplasm] | several | - | - | -
FALDtpp: Formaldehyde transport via diffusion (periplasm) | Formaldehyde [periplasm] <=> Formaldehyde [cytosol] | several | - | none (spontaneous) | -
FEENTER2tpp: Enterochelin transport2 via ABC system periplasm | ATP [cytosol] + Enterochelin [cytosol] + H2O [cytosol] => ADP [cytosol] + H+ [cytosol] + Phosphate [cytosol] + Enterochelin [periplasm] | several | - | WP_011818870.1 | -
GLYCtpp: Glycerol transport via channel (periplasm) | Glycerol [cytosol] <=> Glycerol [periplasm] | several | - | none (spontaneous) | -
GTHRDabc2pp: Glutathione export via ABC system (cytoplasm to periplasm) | ATP [cytosol] + Reduced glutathione [cytosol] + H2O [cytosol] => ADP [cytosol] + H+ [cytosol] + Phosphate [cytosol] + Reduced glutathione [periplasm] | several | - | WP_011818065.1 | -
H2CO3_NAt_syn: Bicarbonate transport (Na/HCO3 cotransport periplasme) | Sodium [periplasm] + Bicarbonate [periplasm] => Bicarbonate [cytosol] + Sodium [cytosol] | several | - | WP_011817706.1 | -
H2Otpp: H2O transport via diffusion (periplasm) | H2O [periplasm] <=> H2O [cytosol] | several | - | none (spontaneous) | -
MNt2pp: Manganese (Mn+2) transport in via proton symport (periplasm) | H+ [periplasm] + Mn2+ [periplasm] => H+ [cytosol] + Mn2+ [cytosol] | several | - | WP_011818105.1 and WP_011818106.1 and WP_011818107.1 | -
PA120abcpp: Phosphatidate transport via ABC system (n-C12:0, periplasm) | ATP [cytosol] + H2O [cytosol] + 1,2-didodecanoyl-sn-glycerol 3-phosphate [cytosol] => ADP [cytosol] + H+ [cytosol] + Phosphate [cytosol] + 1,2-didodecanoyl-sn-glycerol 3-phosphate [periplasm] | several | - | WP_011818636.1 | -
PA160abcpp: Phosphatidate transport via ABC system (n-C16:0, periplasm) | ATP [cytosol] + H2O [cytosol] + 1,2-dihexadecanoyl-sn-glycerol 3-phosphate [cytosol] => ADP [cytosol] + H+ [cytosol] + Phosphate [cytosol] + 1,2-dihexadecanoyl-sn-glycerol 3-phosphate [periplasm] | several | - | WP_011818636.1 | -
PA180abcpp: Phosphatidate transport via ABC system (n-C18:0, periplasm) | ATP [cytosol] + H2O [cytosol] + 1,2-dioctadecanoyl-sn-glycerol 3-phosphate [cytosol] => ADP [cytosol] + H+ [cytosol] + Phosphate [cytosol] + 1,2-dioctadecanoyl-sn-glycerol 3-phosphate [periplasm] | several | - | WP_011818636.1 | -
PA181abcpp: Phosphatidate transport via ABC system (n-C18:1, periplasm) | ATP [cytosol] + H2O [cytosol] + 1,2-dioctadec-11-enoyl-sn-glycerol 3-phosphate [cytosol] => ADP [cytosol] + H+ [cytosol] + Phosphate [cytosol] + 1,2-dioctadec-11-enoyl-sn-glycerol 3-phosphate [periplasm] | several | - | WP_011818636.1 | -
PE120abcpp: Phosphatidylethanolamine transport via ABC system (n-C12:0, periplasm) | ATP [cytosol] + H2O [cytosol] + Phosphatidylethanolamine (didodecanoyl, n-C12:0) [cytosol] => ADP [cytosol] + H+ [cytosol] + Phosphate [cytosol] + Phosphatidylethanolamine (didodecanoyl, n-C12:0) [periplasm] | several | - | WP_011818636.1 or WP_011818851.1 | -
PE140abcpp: Phosphatidylethanolamine transport via ABC system (n-C14:0, periplasm) | ATP [cytosol] + H2O [cytosol] + Phosphatidylethanolamine (ditetradecanoyl, n-C14:0) [cytosol] => ADP [cytosol] + H+ [cytosol] + Phosphate [cytosol] + Phosphatidylethanolamine (ditetradecanoyl, n-C14:0) [periplasm] | several | - | WP_011818636.1 | -
PE141abcpp: Phosphatidylethanolamine transport via ABC system (n-C14:1, periplasm) | ATP [cytosol] + H2O [cytosol] + Phosphatidylethanolamine (ditetradec-7-enoyl, n-C14:1) [cytosol] => ADP [cytosol] + H+ [cytosol] + Phosphate [cytosol] + Phosphatidylethanolamine (ditetradec-7-enoyl, n-C14:1) [periplasm] | several | - | WP_011818636.1 | -
PE160abcpp: Phosphatidylethanolamine transport via ABC system (n-C16:0, periplasm) | ATP [cytosol] + H2O [cytosol] + Phosphatidylethanolamine (dihexadecanoyl, n-C16:0) [cytosol] => ADP [cytosol] + H+ [cytosol] + Phosphate [cytosol] + Phosphatidylethanolamine (dihexadecanoyl, n-C16:0) [periplasm] | several | - | WP_011818636.1 or WP_011818851.1 | -
PE161abcpp: Phosphatidylethanolamine transport via ABC system (n-C16:1, periplasm) | ATP [cytosol] + H2O [cytosol] + Phosphatidylethanolamine (dihexadec-9enoyl, n-C16:1) [cytosol] => ADP [cytosol] + H+ [cytosol] + Phosphate [cytosol] + Phosphatidylethanolamine (dihexadec-9enoyl, n-C16:1) [periplasm] | several | - | WP_011818636.1 or WP_011818851.1 | -
PE181abcpp: Phosphatidylethanolamine transport via ABC system (n-C18:1, periplasm) | ATP [cytosol] + H2O [cytosol] + Phosphatidylethanolamine (dioctadec-11-enoyl, n-C18:1) [cytosol] => ADP [cytosol] + H+ [cytosol] + Phosphate [cytosol] + Phosphatidylethanolamine (dioctadec-11-enoyl, n-C18:1) [periplasm] | several | - | WP_011818636.1 or WP_011818851.1 | -
PG160abcpp: Phosphatidylglycerol transport via ABC system (n-C16:0, periplasm) | ATP [cytosol] + H2O [cytosol] + Phosphatidylglycerol (dihexadecanoyl, n-C16:0) [cytosol] => ADP [cytosol] + H+ [cytosol] + Phosphate [cytosol] + Phosphatidylglycerol (dihexadecanoyl, n-C16:0) [periplasm] | several | - | WP_011818636.1 | -
PG161abcpp: Phosphatidylglycerol transport via ABC system (n-C16:1, periplasm) | ATP [cytosol] + H2O [cytosol] + Phosphatidylglycerol (dihexadec-9-enoyl, n-C16:1) [cytosol] => ADP [cytosol] + H+ [cytosol] + Phosphate [cytosol] + Phosphatidylglycerol (dihexadec-9-enoyl, n-C16:1) [periplasm] | several | - | WP_011818636.1 | -
PG181abcpp: Phosphatidylglycerol transport via ABC system (n-C18:1, periplasm) | ATP [cytosol] + H2O [cytosol] + Phosphatidylglycerol (dioctadec-11-enoyl, n-C18:1) [cytosol] => ADP [cytosol] + H+ [cytosol] + Phosphate [cytosol] + Phosphatidylglycerol (dioctadec-11-enoyl, n-C18:1) [periplasm] | several | - | WP_011818636.1 | -
PGP120abcpp: Phosphatidylglycerophosphate transport via ABC system (n-C12:0, periplasm) | ATP [cytosol] + H2O [cytosol] + Phosphatidylglycerophosphate (didodecanoyl, n-C12:0) [cytosol] => ADP [cytosol] + H+ [cytosol] + Phosphate [cytosol] + Phosphatidylglycerophosphate (didodecanoyl, n-C12:0) [periplasm] | several | - | WP_011818636.1 or WP_011818851.1 | -
PGP160abcpp: Phosphatidylglycerophosphate transport via ABC system (n-C16:0, periplasm) | ATP [cytosol] + H2O [cytosol] + Phosphatidylglycerophosphate (dihexadecanoyl, n-C16:0) [cytosol] => ADP [cytosol] + H+ [cytosol] + Phosphate [cytosol] + Phosphatidylglycerophosphate (dihexadecanoyl, n-C16:0) [periplasm] | several | - | WP_011818636.1 or WP_011818851.1 | -
PGP161abcpp: Phosphatidylglycerophosphate transport via ABC system (n-C16:1, periplasm) | ATP [cytosol] + H2O [cytosol] + Phosphatidylglycerophosphate (dihexadec-9-enoyl, n-C16:1) [cytosol] => ADP [cytosol] + H+ [cytosol] + Phosphate [cytosol] + Phosphatidylglycerophosphate (dihexadec-9-enoyl, n-C16:1) [periplasm] | several | - | WP_011818636.1 or WP_011818851.1 | -
PGP180abcpp: Phosphatidylglycerophosphate transport via ABC system (n-C18:0, periplasm) | ATP [cytosol] + H2O [cytosol] + Phosphatidylglycerophosphate (dioctadecanoyl, n-C18:0) [cytosol] => ADP [cytosol] + H+ [cytosol] + Phosphate [cytosol] + Phosphatidylglycerophosphate (dioctadecanoyl, n-C18:0) [periplasm] | several | - | WP_011818636.1 or WP_011818851.1 | -
PGP181abcpp: Phosphatidylglycerophosphate transport via ABC system (n-C18:1, periplasm) | ATP [cytosol] + H2O [cytosol] + Phosphatidylglycerophosphate (dioctadec-11-enoyl, n-C18:1) [cytosol] => ADP [cytosol] + H+ [cytosol] + Phosphate [cytosol] + Phosphatidylglycerophosphate (dioctadec-11-enoyl, n-C18:1) [periplasm] | several | - | WP_011818636.1 or WP_011818851.1 | -
PIt7ipp: Phosphate transport in via three Na+ symporter (periplasm) | 3 Sodium [periplasm] + Phosphate [periplasm] => 3 Sodium [cytosol] + Phosphate [cytosol] | several | - | - | -
PROGLYabcpp: L-Prolinylglycine (Pro-Gly) transport via ABC system (periplasm) | ATP [cytosol] + H2O [cytosol] + L-Prolinylglycine [periplasm] => ADP [cytosol] + H+ [cytosol] + Phosphate [cytosol] + L-Prolinylglycine [cytosol] | several | - | - | -
SALCHS4abcpp: Salmochelin S4 transport via ABC system periplasm | ATP [cytosol] + H2O [cytosol] + Salmochelin-S4 [cytosol] => ADP [cytosol] + H+ [cytosol] + Phosphate [cytosol] + Salmochelin-S4 [periplasm] | several | - | WP_011818870.1 | -